Organism: Zoysia japonica ssp. nagirizaki
Source: MapMan bin assignment (PLAZA 5.0)

Genes assigned to this bin (1):
- Zjn_sc00076.1.g00960.1.sm.mkhc

MapMan bin: DNA damage response > photoreactivation > class II photolyase (PHR1)
Identifier: 14.9.2
Parent bin: DNA damage response > photoreactivation
